One subsystem of AGORA2 Enterococcus flavescens ERR2221217, a genome-scale metabolic model of Enterococcus flavescens ERR2221217, version 2.01: 11 reactions and 19 genes.

reaction | equation | compartment | EC | gene rule | PMID
D-Fructose 1-Phosphate D-Glyceraldehyde-3-Phosphate-Lyase | D-Fructose 1-phosphate ⇌ Dihydroxyacetone phosphate + D-Glyceraldehyde | cytosol | 4.1.2.13 | ERR2221217.contigs.RAST.CDS.1676 or ERR2221217.contigs.RAST.CDS.2518 or ERR2221217.contigs.RAST.CDS.1418 | -
Rhamnulose-1-phosphate aldolase | L-Rhamnulose 1-phosphate ⇌ Dihydroxyacetone phosphate + (S)-lactaldehyde | cytosol | 4.1.2.19 | ERR2221217.contigs.RAST.CDS.1784 or ERR2221217.contigs.RAST.CDS.3430 | -
mannitol-1-phosphate 5-dehydrogenase | D-Mannitol 1-phosphate + NAD+ ⇌ D-Fructose 6-phosphate + H+ + NADH | cytosol | 1.1.1.17 | ERR2221217.contigs.RAST.CDS.528 | -
D-Fructose-6-phosphate D-erythrose-4-phosphate-lyase | D-Fructose 6-phosphate + phosphate → Acetyl phosphate + D-Erythrose 4-phosphate + H2O | cytosol | 4.1.2.22 | ERR2221217.contigs.RAST.CDS.3204 | -
Mannose-6-Phosphate Isomerase | D-Mannose 6-phosphate ⇌ D-Fructose 6-phosphate | cytosol | 5.3.1.8 | ERR2221217.contigs.RAST.CDS.3241 or ERR2221217.contigs.RAST.CDS.1216 | -
Alpha-galactosidase (EC 3.2.1.22) | H2O + mannotriose (beta-1,4) ⇌ D-Galactose + Melibiose | cytosol | 3.2.1.22 | ERR2221217.contigs.RAST.CDS.1638 or ERR2221217.contigs.RAST.CDS.2831 or ERR2221217.contigs.RAST.CDS.1537 | -
Phosphomannomutase | D-Mannose 1-phosphate ⇌ D-Mannose 6-phosphate | cytosol | 5.4.2.8 | ERR2221217.contigs.RAST.CDS.2568 | -
L-rhamnose isomerase | L-Rhamnose ⇌ L-Rhamnulose | cytosol | 5.3.1.14 | ERR2221217.contigs.RAST.CDS.1785 | -
rhamnulokinase | ATP + L-Rhamnulose → ADP + H+ + L-Rhamnulose 1-phosphate | cytosol | 2.7.1.5 | ERR2221217.contigs.RAST.CDS.1786 | -
xylose isomerase | D-glucose ⇌ D-Fructose | cytosol | 5.3.1.5 | ERR2221217.contigs.RAST.CDS.1330 | -
Hexokinase (D-Fructose:ATP) | ATP + D-Fructose → ADP + D-Fructose 6-phosphate + H+ | cytosol | 2.7.1.1, 2.7.1.4 | ERR2221217.contigs.RAST.CDS.2854 or ERR2221217.contigs.RAST.CDS.1465 or ERR2221217.contigs.RAST.CDS.1617 | -

Subsystem: Fructose and mannose metabolism